2-deoxy-D-ribose 1-phosphate degradation in Desulfosporosinus acidiphilus SJ4

Class: Carbohydrate degradation. Proteins placed by automatic annotation (unreviewed entries).

Sub-pathway: D-glyceraldehyde 3-phosphate and acetaldehyde from 2-deoxy-alpha-D-ribose 1-phosphate
Step 2 of 2: deoxyribose-phosphate aldolase (EC 4.1.2.4). Genes: deoC (Desaci_3996, I4DAN8)
  2-deoxy-D-ribose 5-phosphate = D-glyceraldehyde 3-phosphate + acetaldehyde [RHEA:12821]
